Tetrahydrofolate biosynthesis in Kordia algicida OT-1

Class: Cofactor biosynthesis. Proteins placed by automatic annotation (unreviewed entries).

Sub-pathway: 2-amino-4-hydroxy-6-hydroxymethyl-7,8-dihydropteridine diphosphate from 7,8-dihydroneopterin triphosphate
Step 3 of 4: dihydroneopterin aldolase (EC 4.1.2.25). Genes: KAOT1_16708 (A9DRP3)
  7,8-dihydroneopterin = 6-hydroxymethyl-7,8-dihydropterin + glycolaldehyde [RHEA:10540]

Not placed at a step:
Other members. Genes: KAOT1_13007 (A9DJM5), KAOT1_13322 (A9DJW3)
